Organism: Rotaria magnacalcarata. Proteins placed by automatic annotation (unreviewed entries).

Sub-pathway: N-acetyl-alpha-D-glucosamine 1-phosphate from alpha-D-glucosamine 6-phosphate (route I)
Step 1 of 2: glucosamine-phosphate N-acetyltransferase (EC 2.3.1.4). Genes: OVN521_LOCUS866 (A0A818XX18)
  D-glucosamine 6-phosphate + acetyl-CoA = N-acetyl-D-glucosamine 6-phosphate + CoA + H(+) [RHEA:10292]
Step 2 of 2: phosphoacetylglucosamine mutase (EC 5.4.2.3). Genes: OVN521_LOCUS11965 (A0A816YFK1), OVN521_LOCUS10569 (A0A819IXA9)
  N-acetyl-alpha-D-glucosamine 1-phosphate = N-acetyl-D-glucosamine 6-phosphate [RHEA:23804]

Sub-pathway: alpha-D-glucosamine 6-phosphate from D-fructose 6-phosphate
Step 1 of 1: glutamine--fructose-6-phosphate transaminase (isomerizing) (EC 2.6.1.16). Genes: OVN521_LOCUS1081 (A0A818Y886), OVN521_LOCUS4195 (A0A819BNP9)
  D-fructose 6-phosphate + L-glutamine = D-glucosamine 6-phosphate + L-glutamate [RHEA:13237]

Pathway: UDP-N-acetyl-alpha-D-glucosamine biosynthesis (nucleotide-sugar biosynthesis) in Rotaria magnacalcarata.
